Metabolism of xenobiotics by cytochrome P450 - Hipposideros armiger (great roundleaf bat)
KEGG pathway hai00980
Organism: Hipposideros armiger (great roundleaf bat) (Eukaryotes > Animals > Mammals > Chiroptera)
Projected from a reference pathway through KEGG orthologs, so not all of it need apply to this organism.
Class: Metabolism > Xenobiotics biodegradation and metabolism

## Reactions
* Naphthalene => (1S,2R)-Naphthalene 1,2-oxide + (1R,2S)-Naphthalene 1,2-oxide. Naphthalene + NADPH + Oxygen + H+ <=> (1R,2S)-Naphthalene 1,2-oxide + NADP+ + H2O (R07000, EC 1.14.14.1, 1.14.14.-). Catalysed by cytochrome P450 family 1 subfamily A1: CYP1A1 (109396247); cytochrome P450 family 1 subfamily A2: CYP1A2 (109396253); cytochrome P450 family 2 subfamily E1: CYP2E1 (109383522); cytochrome P450 family 2 subfamily F: CYP2F1 (109374838); cytochrome P450 family 2 subfamily S1: CYP2S1 (109376586).
* (1R,2S)-Naphthalene 1,2-oxide => (1R)-Hydroxy-(2R)-glutathionyl-1,2-dihydronaphthalene. (1R,2S)-Naphthalene 1,2-oxide + Glutathione <=> (1R)-Hydroxy-(2R)-glutathionyl-1,2-dihydronaphthalene (R07002, EC 2.5.1.18). Catalysed by glutathione S-transferase: 109379590, GSTO1 (109379616), MGST3 (109385209), GSTM3 (109371560), 109394864, 109394911, 109394912, 109378801, 109391304, GSTA4 (109391315), MGST1 (109383169), MGST2 (109394184), 109391297, 109394880; prostaglandin-H2 D-isomerase / glutathione transferase: HPGDS (109385325); glutathione S-transferase kappa 1: GSTK1 (109376381); glutathione S-transferase P: 109384157, 109384161.
* (1R,2S)-Naphthalene 1,2-oxide => 1,2-Dihydronaphthalene-1,2-diol. (1R,2S)-Naphthalene 1,2-oxide + H2O <=> 1,2-Dihydronaphthalene-1,2-diol (R07013, EC 3.3.2.9). Catalysed by microsomal epoxide hydrolase: EPHX1 (109391461).
* 1,2-Dihydronaphthalene-1,2-diol => Naphthalene-1,2-diol. 1,2-Dihydronaphthalene-1,2-diol + NADP+ <=> Naphthalene-1,2-diol + NADPH + H+ (R07015, EC 1.3.1.20). Catalysed by dihydrodiol dehydrogenase / D-xylose 1-dehydrogenase (NADP): DHDH (109391066).
* (1S,2R)-Naphthalene 1,2-oxide => (1R)-Glutathionyl-(2R)-hydroxy-1,2-dihydronaphthalene. (1S,2R)-Naphthalene 1,2-oxide + Glutathione <=> (1R)-Glutathionyl-(2R)-hydroxy-1,2-dihydronaphthalene (R07003, EC 2.5.1.18). Catalysed by glutathione S-transferase: 109379590, GSTO1, MGST3, GSTM3, 109394864, 109394911, 109394912, 109378801, 109391304, GSTA4, MGST1, MGST2, 109391297, 109394880; prostaglandin-H2 D-isomerase / glutathione transferase: HPGDS; glutathione S-transferase kappa 1: GSTK1; glutathione S-transferase P: 109384157, 109384161.
* (1S,2R)-Naphthalene 1,2-oxide => (1S)-Hydroxy-(2S)-glutathionyl-1,2-dihydronaphthalene. (1S,2R)-Naphthalene 1,2-oxide + Glutathione <=> (1S)-Hydroxy-(2S)-glutathionyl-1,2-dihydronaphthalene (R07004, EC 2.5.1.18). Catalysed by glutathione S-transferase: 109379590, GSTO1, MGST3, GSTM3, 109394864, 109394911, 109394912, 109378801, 109391304, GSTA4, MGST1, MGST2, 109391297, 109394880; prostaglandin-H2 D-isomerase / glutathione transferase: HPGDS; glutathione S-transferase kappa 1: GSTK1; glutathione S-transferase P: 109384157, 109384161.
* (1S,2R)-Naphthalene 1,2-oxide => 1,2-Dihydronaphthalene-1,2-diol. (1S,2R)-Naphthalene 1,2-oxide + H2O <=> 1,2-Dihydronaphthalene-1,2-diol (R07014, EC 3.3.2.9). Catalysed by microsomal epoxide hydrolase: EPHX1.
* Naphthalene => (1S,2R)-Naphthalene 1,2-oxide + (1R,2S)-Naphthalene 1,2-oxide. Naphthalene + NADPH + Oxygen + H+ <=> (1S,2R)-Naphthalene 1,2-oxide + NADP+ + H2O (R07001, EC 1.14.14.1, 1.14.14.-). Catalysed by cytochrome P450 family 1 subfamily A1: CYP1A1; cytochrome P450 family 1 subfamily A2: CYP1A2; cytochrome P450 family 2 subfamily E1: CYP2E1; cytochrome P450 family 2 subfamily F: CYP2F1; cytochrome P450 family 2 subfamily S1: CYP2S1.
* 1-Nitronaphthalene => 1-Nitronaphthalene-5,6-oxide + 1-Nitronaphthalene-7,8-oxide. 1-Nitronaphthalene + NADPH + Oxygen + H+ <=> 1-Nitronaphthalene-7,8-oxide + NADP+ + H2O (R07021, EC 1.14.14.1, 1.14.14.-). Catalysed by cytochrome P450 family 1 subfamily A1: CYP1A1; cytochrome P450 family 1 subfamily A2: CYP1A2; cytochrome P450 family 2 subfamily E1: CYP2E1.
* 1-Nitronaphthalene-7,8-oxide => 1-Nitro-7-hydroxy-8-glutathionyl-7,8-dihydronaphthalene. 1-Nitronaphthalene-7,8-oxide + Glutathione <=> 1-Nitro-7-hydroxy-8-glutathionyl-7,8-dihydronaphthalene (R07023, EC 2.5.1.18). Catalysed by glutathione S-transferase: 109379590, GSTO1, MGST3, GSTM3, 109394864, 109394911, 109394912, 109378801, 109391304, GSTA4, MGST1, MGST2, 109391297, 109394880; prostaglandin-H2 D-isomerase / glutathione transferase: HPGDS; glutathione S-transferase kappa 1: GSTK1; glutathione S-transferase P: 109384157, 109384161.
* 1-Nitronaphthalene-7,8-oxide => 1-Nitro-7-glutathionyl-8-hydroxy-7,8-dihydronaphthalene. 1-Nitronaphthalene-7,8-oxide + Glutathione <=> 1-Nitro-7-glutathionyl-8-hydroxy-7,8-dihydronaphthalene (R07024, EC 2.5.1.18). Catalysed by glutathione S-transferase: 109379590, GSTO1, MGST3, GSTM3, 109394864, 109394911, 109394912, 109378801, 109391304, GSTA4, MGST1, MGST2, 109391297, 109394880; prostaglandin-H2 D-isomerase / glutathione transferase: HPGDS; glutathione S-transferase kappa 1: GSTK1; glutathione S-transferase P: 109384157, 109384161.
* 1-Nitronaphthalene-5,6-oxide => 1-Nitro-5-hydroxy-6-glutathionyl-5,6-dihydronaphthalene. 1-Nitronaphthalene-5,6-oxide + Glutathione <=> 1-Nitro-5-hydroxy-6-glutathionyl-5,6-dihydronaphthalene (R07025, EC 2.5.1.18). Catalysed by glutathione S-transferase: 109379590, GSTO1, MGST3, GSTM3, 109394864, 109394911, 109394912, 109378801, 109391304, GSTA4, MGST1, MGST2, 109391297, 109394880; prostaglandin-H2 D-isomerase / glutathione transferase: HPGDS; glutathione S-transferase kappa 1: GSTK1; glutathione S-transferase P: 109384157, 109384161.
* 1-Nitronaphthalene-5,6-oxide => 1-Nitro-5-glutathionyl-6-hydroxy-5,6-dihydronaphthalene. 1-Nitronaphthalene-5,6-oxide + Glutathione <=> 1-Nitro-5-glutathionyl-6-hydroxy-5,6-dihydronaphthalene (R07026, EC 2.5.1.18). Catalysed by glutathione S-transferase: 109379590, GSTO1, MGST3, GSTM3, 109394864, 109394911, 109394912, 109378801, 109391304, GSTA4, MGST1, MGST2, 109391297, 109394880; prostaglandin-H2 D-isomerase / glutathione transferase: HPGDS; glutathione S-transferase kappa 1: GSTK1; glutathione S-transferase P: 109384157, 109384161.
* 1-Nitronaphthalene-5,6-oxide => 1-Nitro-5,6-dihydroxy-dihydronaphthalene. 1-Nitronaphthalene-5,6-oxide + H2O <=> 1-Nitro-5,6-dihydroxy-dihydronaphthalene (R07027, EC 3.3.2.9). Catalysed by microsomal epoxide hydrolase: EPHX1.
* 1-Nitronaphthalene => 1-Nitronaphthalene-5,6-oxide + 1-Nitronaphthalene-7,8-oxide. 1-Nitronaphthalene + NADPH + Oxygen + H+ <=> 1-Nitronaphthalene-5,6-oxide + NADP+ + H2O (R07022, EC 1.14.14.1, 1.14.14.-). Catalysed by cytochrome P450 family 1 subfamily A1: CYP1A1; cytochrome P450 family 1 subfamily A2: CYP1A2; cytochrome P450 family 2 subfamily E1: CYP2E1.
* Bromobenzene => Bromobenzene-3,4-oxide. Bromobenzene + NADPH + Oxygen + H+ <=> Bromobenzene-3,4-oxide + NADP+ + H2O (R07066, EC 1.14.14.-). Catalysed by cytochrome P450 family 2 subfamily E1: CYP2E1.
* Bromobenzene-3,4-oxide => 3,4-Dihydro-3-hydroxy-4-S-glutathionyl bromobenzene. Bromobenzene-3,4-oxide + Glutathione <=> 3,4-Dihydro-3-hydroxy-4-S-glutathionyl bromobenzene (R07069, EC 2.5.1.18). Catalysed by glutathione S-transferase: 109379590, GSTO1, MGST3, GSTM3, 109394864, 109394911, 109394912, 109378801, 109391304, GSTA4, MGST1, MGST2, 109391297, 109394880; prostaglandin-H2 D-isomerase / glutathione transferase: HPGDS; glutathione S-transferase kappa 1: GSTK1; glutathione S-transferase P: 109384157, 109384161.
* Bromobenzene-3,4-oxide => Bromobenzene-3,4-dihydrodiol. Bromobenzene-3,4-oxide + H2O <=> Bromobenzene-3,4-dihydrodiol (R07071, EC 3.3.2.9). Catalysed by microsomal epoxide hydrolase: EPHX1.
* 4-Bromophenol => 4-Bromophenol-2,3-epoxide. 4-Bromophenol + NADPH + Oxygen + H+ <=> 4-Bromophenol-2,3-epoxide + NADP+ + H2O (R07075, EC 1.14.14.-). Catalysed by cytochrome P450 family 2 subfamily E1: CYP2E1.
* Bromobenzene => Bromobenzene-2,3-oxide. Bromobenzene + NADPH + Oxygen + H+ <=> Bromobenzene-2,3-oxide + NADP+ + H2O (R07068, EC 1.14.14.-). Catalysed by cytochrome P450 family 2 subfamily E1: CYP2E1.
* Bromobenzene-2,3-oxide => 2,3-Dihydro-2-S-glutathionyl-3-hydroxy bromobenzene. Bromobenzene-2,3-oxide + Glutathione <=> 2,3-Dihydro-2-S-glutathionyl-3-hydroxy bromobenzene (R07070, EC 2.5.1.18). Catalysed by glutathione S-transferase: 109379590, GSTO1, MGST3, GSTM3, 109394864, 109394911, 109394912, 109378801, 109391304, GSTA4, MGST1, MGST2, 109391297, 109394880; prostaglandin-H2 D-isomerase / glutathione transferase: HPGDS; glutathione S-transferase kappa 1: GSTK1; glutathione S-transferase P: 109384157, 109384161.
* Bromobenzene-2,3-oxide => Bromobenzene-2,3-dihydrodiol. Bromobenzene-2,3-oxide + H2O <=> Bromobenzene-2,3-dihydrodiol (R07072, EC 3.3.2.9). Catalysed by microsomal epoxide hydrolase: EPHX1.
* Benzo[a]pyrene => Benzo[a]pyrene-4,5-oxide + Benzo[a]pyrene-9,10-oxide + Benzo[a]pyrene-7,8-oxide. Benzo[a]pyrene + NADPH + Oxygen + H+ <=> Benzo[a]pyrene-9,10-oxide + NADP+ + H2O (R07079, EC 1.14.14.1). Catalysed by cytochrome P450 family 1 subfamily A1: CYP1A1; cytochrome P450 family 1 subfamily B1: CYP1B1 (109385488).
* Benzo[a]pyrene-7,8-oxide => Benzo[a]pyrene-7,8-dihydrodiol. Benzo[a]pyrene-7,8-oxide + H2O <=> Benzo[a]pyrene-7,8-dihydrodiol (R07082, EC 3.3.2.9). Catalysed by microsomal epoxide hydrolase: EPHX1.
* Benzo[a]pyrene-7,8-dihydrodiol => 7,8-Dihydro-7-hydroxy-8-S-glutathionyl-benzo[a]pyrene. Benzo[a]pyrene-7,8-dihydrodiol + Glutathione <=> 7,8-Dihydro-7-hydroxy-8-S-glutathionyl-benzo[a]pyrene + H2O (R07084, EC 2.5.1.18). Catalysed by glutathione S-transferase: 109379590, GSTO1, MGST3, GSTM3, 109394864, 109394911, 109394912, 109378801, 109391304, GSTA4, MGST1, MGST2, 109391297, 109394880; prostaglandin-H2 D-isomerase / glutathione transferase: HPGDS; glutathione S-transferase kappa 1: GSTK1; glutathione S-transferase P: 109384157, 109384161.
* Benzo[a]pyrene-7,8-dihydrodiol => Benzo[a]pyrene-7,8-dihydrodiol-9,10-oxide. Benzo[a]pyrene-7,8-dihydrodiol + NADPH + Oxygen + H+ <=> Benzo[a]pyrene-7,8-dihydrodiol-9,10-oxide + NADP+ + H2O (R07085, EC 1.14.14.1). Catalysed by cytochrome P450 family 1 subfamily A1: CYP1A1; cytochrome P450 family 1 subfamily B1: CYP1B1.
* 9-Hydroxybenzo[a]pyrene => 9-Hydroxybenzo[a]pyrene-4,5-oxide. 9-Hydroxybenzo[a]pyrene + NADPH + Oxygen + H+ <=> 9-Hydroxybenzo[a]pyrene-4,5-oxide + NADP+ + H2O (R07087, EC 1.14.14.1). Catalysed by cytochrome P450 family 1 subfamily A1: CYP1A1; cytochrome P450 family 1 subfamily B1: CYP1B1.
* Benzo[a]pyrene-4,5-oxide => 4,5-Dihydro-4-hydroxy-5-S-glutathionyl-benzo[a]pyrene. Benzo[a]pyrene-4,5-oxide + Glutathione <=> 4,5-Dihydro-4-hydroxy-5-S-glutathionyl-benzo[a]pyrene (R07083, EC 2.5.1.18). Catalysed by glutathione S-transferase: 109379590, GSTO1, MGST3, GSTM3, 109394864, 109394911, 109394912, 109378801, 109391304, GSTA4, MGST1, MGST2, 109391297, 109394880; prostaglandin-H2 D-isomerase / glutathione transferase: HPGDS; glutathione S-transferase kappa 1: GSTK1; glutathione S-transferase P: 109384157, 109384161.
* Benzo[a]pyrene => Benzo[a]pyrene-4,5-oxide + Benzo[a]pyrene-9,10-oxide + Benzo[a]pyrene-7,8-oxide. Benzo[a]pyrene + NADPH + Oxygen + H+ <=> Benzo[a]pyrene-7,8-oxide + NADP+ + H2O (R07080, EC 1.14.14.1). Catalysed by cytochrome P450 family 1 subfamily A1: CYP1A1; cytochrome P450 family 1 subfamily B1: CYP1B1.
* Benzo[a]pyrene => Benzo[a]pyrene-4,5-oxide + Benzo[a]pyrene-9,10-oxide + Benzo[a]pyrene-7,8-oxide. Benzo[a]pyrene + NADPH + Oxygen + H+ <=> Benzo[a]pyrene-4,5-oxide + NADP+ + H2O (R07081, EC 1.14.14.1). Catalysed by cytochrome P450 family 1 subfamily A1: CYP1A1; cytochrome P450 family 1 subfamily B1: CYP1B1.
* 1,1-Dichloroethylene => 2,2-Dichloroacetaldehyde. 1,1-Dichloroethylene + NADPH + Oxygen + H+ <=> 2,2-Dichloroacetaldehyde + NADP+ + H2O (R07088, EC 1.14.14.-). Catalysed by cytochrome P450 family 2 subfamily E1: CYP2E1.
* 2,2-Dichloroacetaldehyde => S-(2,2-Dichloro-1-hydroxy)ethyl glutathione. 2,2-Dichloroacetaldehyde + Glutathione <=> S-(2,2-Dichloro-1-hydroxy)ethyl glutathione (R07091, EC 2.5.1.18). Catalysed by glutathione S-transferase: 109379590, GSTO1, MGST3, GSTM3, 109394864, 109394911, 109394912, 109378801, 109391304, GSTA4, MGST1, MGST2, 109391297, 109394880; prostaglandin-H2 D-isomerase / glutathione transferase: HPGDS; glutathione S-transferase kappa 1: GSTK1; glutathione S-transferase P: 109384157, 109384161.
* 1,1-Dichloroethylene => 1,1-Dichloroethylene epoxide. 1,1-Dichloroethylene + NADPH + Oxygen + H+ <=> 1,1-Dichloroethylene epoxide + NADP+ + H2O (R07089, EC 1.14.14.-). Catalysed by cytochrome P450 family 2 subfamily E1: CYP2E1.
* 1,1-Dichloroethylene epoxide => 2-(S-Glutathionyl)acetyl chloride. 1,1-Dichloroethylene epoxide + Glutathione <=> 2-(S-Glutathionyl)acetyl chloride + Hydrochloric acid (R07092, EC 2.5.1.18). Catalysed by glutathione S-transferase: 109379590, GSTO1, MGST3, GSTM3, 109394864, 109394911, 109394912, 109378801, 109391304, GSTA4, MGST1, MGST2, 109391297, 109394880; prostaglandin-H2 D-isomerase / glutathione transferase: HPGDS; glutathione S-transferase kappa 1: GSTK1; glutathione S-transferase P: 109384157, 109384161.
* 2-(S-Glutathionyl)acetyl chloride => 2-(S-Glutathionyl)acetyl glutathione. 2-(S-Glutathionyl)acetyl chloride + Glutathione <=> 2-(S-Glutathionyl)acetyl glutathione + Hydrochloric acid (R07094, EC 2.5.1.18). Catalysed by glutathione S-transferase: 109379590, GSTO1, MGST3, GSTM3, 109394864, 109394911, 109394912, 109378801, 109391304, GSTA4, MGST1, MGST2, 109391297, 109394880; prostaglandin-H2 D-isomerase / glutathione transferase: HPGDS; glutathione S-transferase kappa 1: GSTK1; glutathione S-transferase P: 109384157, 109384161.
* 1,1-Dichloroethylene => Chloroacetyl chloride. 1,1-Dichloroethylene + NADPH + Oxygen + H+ <=> Chloroacetyl chloride + NADP+ + H2O (R07090, EC 1.14.14.-). Catalysed by cytochrome P450 family 2 subfamily E1: CYP2E1.
* Chloroacetyl chloride => S-(2-Chloroacetyl)glutathione. Chloroacetyl chloride + Glutathione <=> S-(2-Chloroacetyl)glutathione + Hydrochloric acid (R07093, EC 2.5.1.18). Catalysed by glutathione S-transferase: 109379590, GSTO1, MGST3, GSTM3, 109394864, 109394911, 109394912, 109378801, 109391304, GSTA4, MGST1, MGST2, 109391297, 109394880; prostaglandin-H2 D-isomerase / glutathione transferase: HPGDS; glutathione S-transferase kappa 1: GSTK1; glutathione S-transferase P: 109384157, 109384161.
* Trichloroethene => TCE epoxide. Trichloroethene + NADPH + Oxygen + H+ <=> TCE epoxide + NADP+ + H2O (R07098, EC 1.14.14.1, 1.14.14.-). Catalysed by cytochrome P450 family 1 subfamily A1: CYP1A1; cytochrome P450 family 1 subfamily A2: CYP1A2; cytochrome P450 family 2 subfamily E1: CYP2E1.
* Trichloroethene <=> Chloral. Trichloroethene + NADPH + Oxygen + H+ <=> Chloral + NADP+ + H2O (R07099, EC 1.14.14.1, 1.14.14.-). Catalysed by cytochrome P450 family 1 subfamily A1: CYP1A1; cytochrome P450 family 1 subfamily A2: CYP1A2; cytochrome P450 family 2 subfamily E1: CYP2E1.
* Chloral hydrate => Trichloroacetate. Chloral hydrate + NAD+ <=> Trichloroacetate + NADH + H+ (R07104, EC 1.2.1.5). Catalysed by aldehyde dehydrogenase (NAD(P)+): ALDH3A1 (109382162), ALDH3B1 (109384135), ALDH3B2 (109384136).
* Chloral hydrate => Trichloroethanol. Chloral hydrate + NADH + H+ <=> Trichloroethanol + NAD+ + H2O (R07105, EC 1.1.1.1). Catalysed by S-(hydroxymethyl)glutathione dehydrogenase / alcohol dehydrogenase: ADH5 (109392931); alcohol dehydrogenase 1/7: 109392925, ADH1C (109392935); alcohol dehydrogenase 6: ADH6 (109392936); alcohol dehydrogenase 4: ADH4 (109392933).
* Trichloroethanol <=> Trichloroethanol glucuronide. Trichloroethanol + UDP-glucuronate <=> Trichloroethanol glucuronide + UDP (R07106, EC 2.4.1.17). Catalysed by glucuronosyltransferase: 109375062, 109377020, 109377021, 109376175, 109376177, 109376178, 109376179.
* Trichloroethanol => Trichloroacetate. Trichloroethanol + 2 NADPH + 2 Oxygen + 2 H+ <=> Trichloroacetate + 2 NADP+ + 3 H2O (R07107, EC 1.14.14.-). Catalysed by cytochrome P450 family 2 subfamily E1: CYP2E1.
* Trichloroethene => S-(1,2-Dichlorovinyl)glutathione. Trichloroethene + Glutathione <=> S-(1,2-Dichlorovinyl)glutathione + Hydrochloric acid (R07100, EC 2.5.1.18). Catalysed by glutathione S-transferase: 109379590, GSTO1, MGST3, GSTM3, 109394864, 109394911, 109394912, 109378801, 109391304, GSTA4, MGST1, MGST2, 109391297, 109394880; prostaglandin-H2 D-isomerase / glutathione transferase: HPGDS; glutathione S-transferase kappa 1: GSTK1; glutathione S-transferase P: 109384157, 109384161.
* 1,2-Dibromoethane => 2-Bromoacetaldehyde. 1,2-Dibromoethane + NADPH + Oxygen + H+ <=> 2-Bromoacetaldehyde + NADP+ + H2O + Hydrobromic acid (R07112, EC 1.14.14.-). Catalysed by cytochrome P450 family 2 subfamily E1: CYP2E1.
* 2-Bromoacetaldehyde => S-(Formylmethyl)glutathione. 2-Bromoacetaldehyde + Glutathione <=> S-(Formylmethyl)glutathione + Hydrobromic acid (R07116, EC 2.5.1.18). Catalysed by glutathione S-transferase: 109379590, GSTO1, MGST3, GSTM3, 109394864, 109394911, 109394912, 109378801, 109391304, GSTA4, MGST1, MGST2, 109391297, 109394880; prostaglandin-H2 D-isomerase / glutathione transferase: HPGDS; glutathione S-transferase kappa 1: GSTK1; glutathione S-transferase P: 109384157, 109384161.
* 1,2-Dibromoethane => Glutathione episulfonium ion. 1,2-Dibromoethane + Glutathione + H+ <=> Glutathione episulfonium ion + 2 Hydrobromic acid (R07113, EC 2.5.1.18). Catalysed by glutathione S-transferase: 109379590, GSTO1, MGST3, GSTM3, 109394864, 109394911, 109394912, 109378801, 109391304, GSTA4, MGST1, MGST2, 109391297, 109394880; prostaglandin-H2 D-isomerase / glutathione transferase: HPGDS; glutathione S-transferase kappa 1: GSTK1; glutathione S-transferase P: 109384157, 109384161.
* Aflatoxin B1 => Aflatoxin M1. Aflatoxin B1 + Oxygen + NADPH + H+ <=> Aflatoxin M1 + H2O + NADP+ (R09405, EC 1.14.14.1). Catalysed by cytochrome P450 family 1 subfamily A2: CYP1A2.
* Aflatoxin B1 => Aflatoxin B1-endo-8,9-epoxide. Aflatoxin B1 + Oxygen + NADPH + H+ <=> Aflatoxin B1-endo-8,9-epoxide + H2O + NADP+ (R09407, EC 1.14.14.1). Catalysed by cytochrome P450 family 1 subfamily A2: CYP1A2.
* Aflatoxin B1 => Aflatoxin B1-exo-8,9-epoxide. Aflatoxin B1 + Oxygen + NADPH + H+ <=> Aflatoxin B1-exo-8,9-epoxide + H2O + NADP+ (R09408, EC 1.14.14.1). Catalysed by cytochrome P450 family 1 subfamily A2: CYP1A2.
* Aflatoxin B1-exo-8,9-epoxide => Aflatoxin B1exo-8,9-epoxide-GSH. Aflatoxin B1-exo-8,9-epoxide + Glutathione <=> Aflatoxin B1exo-8,9-epoxide-GSH (R09409, EC 2.5.1.18). Catalysed by glutathione S-transferase: 109379590, GSTO1, MGST3, GSTM3, 109394864, 109394911, 109394912, 109378801, 109391304, GSTA4, MGST1, MGST2, 109391297, 109394880; prostaglandin-H2 D-isomerase / glutathione transferase: HPGDS; glutathione S-transferase kappa 1: GSTK1; glutathione S-transferase P: 109384157, 109384161.
* Aflatoxin B1-exo-8,9-epoxide => Aflatoxin B1 diol. Aflatoxin B1-exo-8,9-epoxide + H2O <=> Aflatoxin B1 diol (R09410, EC 3.3.2.9). Catalysed by microsomal epoxide hydrolase: EPHX1.
* 7,12-Dimethylbenz[a]anthracene => 1a,11b-Dihydro-4,9-dimethylbenz[a]anthra[3,4-b]oxirene. 7,12-Dimethylbenz[a]anthracene + Oxygen + NADPH + H+ <=> 1a,11b-Dihydro-4,9-dimethylbenz[a]anthra[3,4-b]oxirene + H2O + NADP+ (R09416, EC 1.14.14.1). Catalysed by cytochrome P450 family 1 subfamily B1: CYP1B1.
* 1a,11b-Dihydro-4,9-dimethylbenz[a]anthra[3,4-b]oxirene => trans-3,4-Dihydro-3,4-dihydroxy-7,12-dimethylbenz[a]anthracene. 1a,11b-Dihydro-4,9-dimethylbenz[a]anthra[3,4-b]oxirene + H2O <=> trans-3,4-Dihydro-3,4-dihydroxy-7,12-dimethylbenz[a]anthracene (R09417, EC 3.3.2.9). Catalysed by microsomal epoxide hydrolase: EPHX1.
* trans-3,4-Dihydro-3,4-dihydroxy-7,12-dimethylbenz[a]anthracene => (1aalpha,2beta,3alpha,11calpha)-1a,2,3,11c-Tetrahydro-6,11-dimethylbenzo[6,7]phenanthro[3,4-b]oxirene-2,3-diol. trans-3,4-Dihydro-3,4-dihydroxy-7,12-dimethylbenz[a]anthracene + Oxygen + NADPH + H+ <=> (1aalpha,2beta,3alpha,11calpha)-1a,2,3,11c-Tetrahydro-6,11-dimethylbenzo[6,7]phenanthro[3,4-b]oxirene-2,3-diol + H2O + NADP+ (R09418, EC 1.14.14.1). Catalysed by cytochrome P450 family 1 subfamily A1: CYP1A1; cytochrome P450 family 1 subfamily B1: CYP1B1.
* 4-(N-Nitrosomethylamino)-1-(3-pyridyl)-1-butanone => 4-(Methylnitrosamino)-1-(3-pyridyl)-1-butanol. 4-(N-Nitrosomethylamino)-1-(3-pyridyl)-1-butanone + NADPH + H+ <=> 4-(Methylnitrosamino)-1-(3-pyridyl)-1-butanol + NADP+ (R09420, EC 1.1.1.146, 1.1.1.184). Catalysed by carbonyl reductase 1: CBR1 (109391219); carbonyl reductase 3: 109391220; corticosteroid 11-beta-dehydrogenase isozyme 1: HSD11B1L (109388583).
* Links 4-(Methylnitrosamino)-1-(3-pyridyl)-1-butanol and 4-(Methylnitrosamino)-1-(3-pyridyl)-1-butanol glucuronide. 4-(Methylnitrosamino)-1-(3-pyridyl)-1-butanol + UDP-glucuronate <=> 4-(Methylnitrosamino)-1-(3-pyridyl)-1-butanol glucuronide + UDP (R09426, EC 2.4.1.17). Catalysed by glucuronosyltransferase: 109375062, 109377020, 109377021, 109376175, 109376177, 109376178, 109376179.
* Links 4-(Methylnitrosamino)-1-(3-pyridyl)-1-butanol and NNAL-N-glucuronide. 4-(Methylnitrosamino)-1-(3-pyridyl)-1-butanol + UDP-glucuronate <=> NNAL-N-glucuronide + UDP (R09427, EC 2.4.1.17). Catalysed by glucuronosyltransferase: 109375062, 109377020, 109377021, 109376175, 109376177, 109376178, 109376179.
* 4-(N-Nitrosomethylamino)-1-(3-pyridyl)-1-butanone => 4-[(Hydroxymethyl)nitrosoamino]-1-(3-pyridinyl)-1-butanone. 4-(N-Nitrosomethylamino)-1-(3-pyridyl)-1-butanone + Oxygen + NADPH + H+ <=> 4-[(Hydroxymethyl)nitrosoamino]-1-(3-pyridinyl)-1-butanone + H2O + NADP+ (R09421, EC 1.14.14.-). Catalysed by cytochrome P450 family 2 subfamily E1: CYP2E1.
* 4-(N-Nitrosomethylamino)-1-(3-pyridyl)-1-butanone => 4-Hydroxy-4-(methylnitrosoamino)-1-(3-pyridinyl)-1-butanone. 4-(N-Nitrosomethylamino)-1-(3-pyridyl)-1-butanone + Oxygen + NADPH + H+ <=> 4-Hydroxy-4-(methylnitrosoamino)-1-(3-pyridinyl)-1-butanone + H2O + NADP+ (R09423, EC 1.14.14.1). Catalysed by cytochrome P450 family 1 subfamily A1: CYP1A1.
* 7-Hydroxymethyl-12-methylbenz[a]anthracene => 7-Hydroxymethyl-12-methylbenz[a]anthracene sulfate. 7-Hydroxymethyl-12-methylbenz[a]anthracene + 3'-Phosphoadenylyl sulfate <=> 7-Hydroxymethyl-12-methylbenz[a]anthracene sulfate + Adenosine 3',5'-bisphosphate (R09444, EC 2.8.2.14). Catalysed by bile-salt sulfotransferase: SULT2A1 (109390976).
* 7,12-Dimethylbenz[a]anthracene => 7,12-Dimethylbenz[a]anthracene 5,6-oxide. 7,12-Dimethylbenz[a]anthracene + Oxygen + NADPH + H+ <=> 7,12-Dimethylbenz[a]anthracene 5,6-oxide + H2O + NADP+ (R09442, EC 1.14.14.1). Catalysed by cytochrome P450 family 1 subfamily A1: CYP1A1; cytochrome P450 family 1 subfamily B1: CYP1B1.
* 7,12-Dimethylbenz[a]anthracene 5,6-oxide => trans-5,6-Dihydro-5,6-dihydroxy-7,12-dimethylbenz[a]anthracene. 7,12-Dimethylbenz[a]anthracene 5,6-oxide + H2O <=> trans-5,6-Dihydro-5,6-dihydroxy-7,12-dimethylbenz[a]anthracene (R09443, EC 3.3.2.9). Catalysed by microsomal epoxide hydrolase: EPHX1.

## Compounds on the reference map, across all species
Nicotine; Naphthalene; 1,4-Naphthoquinone; Naphthalene-1,2-diol; 1,2-Dihydronaphthalene-1,2-diol; Chloroacetic acid; Trichloroethene; Aflatoxin B1; Chloral hydrate; Trichloroethanol; Benzo[a]pyrene; Bromobenzene; 1,2-Dibromoethane; TCE epoxide; Dichloroacetate; Trichloroacetate; Aflatoxin B1exo-8,9-epoxide-GSH; 2-Naphthol; 1-Naphthol; 1,1-Dichloroethylene; 1-Nitronaphthalene; 4-Bromophenol; 9-Hydroxybenzo[a]pyrene; 1,2-Naphthoquinone; 1,2-Dihydroxy-3,4-epoxy-1,2,3,4-tetrahydronaphthalene; 1,4-Dihydroxynaphthalene; (1R,2S)-Naphthalene 1,2-oxide; (1S,2R)-Naphthalene 1,2-oxide; 1-Nitrosonaphthalene; N-Hydroxy-1-aminonaphthalene; 1-Naphthylamine; (1R)-Hydroxy-(2R)-glutathionyl-1,2-dihydronaphthalene; (1S)-Hydroxy-(2S)-glutathionyl-1,2-dihydronaphthalene; (1R)-Glutathionyl-(2R)-hydroxy-1,2-dihydronaphthalene; (1R)-Hydroxy-(2R)-N-acetyl-L-cysteinyl-1,2-dihydronaphthalene; (1R)-N-Acetyl-L-cysteinyl-(2R)-hydroxy-1,2-dihydronaphthalene; (1S)-Hydroxy-(2S)-N-acetyl-L-cysteinyl-1,2-dihydronaphthalene; (1R,2R)-3-[(1,2-Dihydro-2-hydroxy-1-naphthalenyl)thio]-2-oxopropanoic acid; 1-Nitronaphthalene-5,6-oxide; 1-Nitro-5,6-dihydroxy-dihydronaphthalene; 1-Nitronaphthalene-7,8-oxide; 1-Nitro-7-hydroxy-8-glutathionyl-7,8-dihydronaphthalene; 1-Nitro-7-glutathionyl-8-hydroxy-7,8-dihydronaphthalene; 1-Nitro-5-hydroxy-6-glutathionyl-5,6-dihydronaphthalene; 1-Nitro-5-glutathionyl-6-hydroxy-5,6-dihydronaphthalene; Bromobenzene-3,4-oxide; Bromobenzene-2,3-oxide; 2-Bromophenol; Bromobenzene-2,3-dihydrodiol; 4-Bromocatechol; Bromobenzene-3,4-dihydrodiol; 4-Bromophenol-2,3-epoxide; 4-Bromo-3,5-cyclohexadiene-1,2-dione; 3,4-Dihydro-3-hydroxy-4-S-glutathionyl bromobenzene; 2,3-Dihydro-2-S-glutathionyl-3-hydroxy bromobenzene; Benzo[a]pyrene-9,10-oxide; Benzo[a]pyrene-7,8-oxide; Benzo[a]pyrene-4,5-oxide; Benzo[a]pyrene-7,8-dihydrodiol; Benzo[a]pyrene-7,8-dihydrodiol-9,10-oxide; 9-Hydroxybenzo[a]pyrene-4,5-oxide; 4,5-Dihydro-4-hydroxy-5-S-glutathionyl-benzo[a]pyrene; 7,8-Dihydro-7-hydroxy-8-S-glutathionyl-benzo[a]pyrene; 1,1-Dichloroethylene epoxide; 2,2-Dichloroacetaldehyde; Chloroacetyl chloride; 2,2-Dichloro-1,1-ethanediol; S-(2,2-Dichloro-1-hydroxy)ethyl glutathione; 2-S-Glutathionyl acetate; 2-(S-Glutathionyl)acetyl glutathione; S-(2-Chloroacetyl)glutathione; 2-(S-Glutathionyl)acetyl chloride; Chloral; Dichloroacetyl chloride; S-(1,2-Dichlorovinyl)glutathione; Trichloroethanol glucuronide; 2-Bromoacetaldehyde; S-(Formylmethyl)glutathione; Thiodiacetic acid; Thiodiacetic acid sulfoxide; Glutathione episulfonium ion; S-(2-Hydroxyethyl)glutathione; S-(2-Hydroxyethyl)-N-acetyl-L-cysteine; S-[2-(N7-Guanyl)ethyl]-N-acetyl-L-cysteine; 4-(N-Nitrosomethylamino)-1-(3-pyridyl)-1-butanone; Aflatoxin M1; 7,12-Dimethylbenz[a]anthracene; 1a,11b-Dihydro-4,9-dimethylbenz[a]anthra[3,4-b]oxirene; trans-3,4-Dihydro-3,4-dihydroxy-7,12-dimethylbenz[a]anthracene; (1aalpha,2beta,3alpha,11calpha)-1a,2,3,11c-Tetrahydro-6,11-dimethylbenzo[6,7]phenanthro[3,4-b]oxirene-2,3-diol; 7-Hydroxymethyl-12-methylbenz[a]anthracene; 7-Hydroxymethyl-12-methylbenz[a]anthracene sulfate; 4-[(Hydroxymethyl)nitrosoamino]-1-(3-pyridinyl)-1-butanone; 4-(Nitrosoamino)-1-(3-pyridinyl)-1-butanone; 4-Hydroxy-1-(3-pyridinyl)-1-butanone; 4-Hydroxy-4-(methylnitrosoamino)-1-(3-pyridinyl)-1-butanone; 4-Oxo-1-(3-pyridyl)-1-butanone; N-Nitrosomethanamine; 3-Succinoylpyridine; 4-(Methylnitrosamino)-1-(3-pyridyl)-1-butanol; 1-(Methylnitrosoamino)-4-(3-pyridinyl)-1,4-butanediol; 5-(3-Pyridyl)-2-hydroxytetrahydrofuran; gamma-Hydroxy-3-pyridinebutanoate; alpha-[3-[(Hydroxymethyl)nitrosoamino]propyl]-3-pyridinemethanol; alpha-[3-(Nitrosoamino)propyl]-3-pyridinemethanol; 1-(3-Pyridinyl)-1,4-butanediol; Aflatoxin Q1; Aflatoxin B1-exo-8,9-epoxide; Aflatoxin B1 diol; Aflatoxin B1 dialdehyde; 6-[2,3-Dihydroxy-1-(hydroxymethyl)propyl]-1,2-dihydro-7-hydroxy-9-methoxy-cyclopenta[c][1]benzopyran-3,4-dione; 1,2,3,4-Tetrahydro-alpha,7-dihydroxy-beta-(hydroxymethyl)-9-methoxy-3,4-dioxocyclopenta[c][1]benzopyran-6-propanal; alpha-(1,2-Dihydroxyethyl)-1,2,3,4-tetrahydro-7-hydroxy-9-methoxy-3,4-dioxocyclopenta[c][1]benzopyran-6-acetaldehyde; Aflatoxin-M1-8,9-epoxide; Aflatoxin B1-endo-8,9-epoxide; 4-(Methylnitrosamino)-1-(1-oxido-3-pyridinyl)-1-butanone; 4-(Methylnitrosamino)-1-(3-pyridyl-N-oxide)-1-butanol; 7,12-Dimethylbenz[a]anthracene 5,6-oxide; 4-(Methylnitrosamino)-1-(3-pyridyl)-1-butanol glucuronide; NNAL-N-glucuronide; trans-5,6-Dihydro-5,6-dihydroxy-7,12-dimethylbenz[a]anthracene
